Organism: Bacteroides ovatus. Proteins placed by automatic annotation (unreviewed entries).

Sub-pathway: dimethylallyl diphosphate from (2E)-4-hydroxy-3-methylbutenyl diphosphate
Step 1 of 1: 4-hydroxy-3-methylbut-2-enyl diphosphate reductase (EC 1.17.7.4). Genes: ispH (F3D66_31030, A0A1Y4P6P2)
  isopentenyl diphosphate + 2 oxidized [2Fe-2S]-[ferredoxin] + H2O = (2E)-4-hydroxy-3-methylbut-2-enyl diphosphate + 2 reduced [2Fe-2S]-[ferredoxin] + 2 H(+) [RHEA:24488]
  dimethylallyl diphosphate + 2 oxidized [2Fe-2S]-[ferredoxin] + H2O = (2E)-4-hydroxy-3-methylbut-2-enyl diphosphate + 2 reduced [2Fe-2S]-[ferredoxin] + 2 H(+) [RHEA:24825]

Pathway: dimethylallyl diphosphate biosynthesis (isoprenoid biosynthesis) in Bacteroides ovatus.
